Cysteine biosynthesis in Aminipila luticellarii JN-18

Genome GCF_004103735.1 (Clostridia); 2 of 8 orthologous groups present.

- CysE, Serine acetyltransferase (COG1045; EC 2.3.1.30): EQM06_RS00935 (WP_164914300.1, 216 aa), EQM06_RS09120 (WP_230974948.1, 300 aa)
- CysK, Cysteine synthase (COG0031; EC 2.5.1.47): EQM06_RS05350 (WP_128745350.1, 310 aa), EQM06_RS08565 (WP_128745920.1, 473 aa), EQM06_RS08855 (WP_128746018.1, 311 aa), EQM06_RS12590 (WP_128746697.1, 468 aa)
Not found in this genome: CysN (COG2895), MET3 (COG2046), CysC (COG0529), CysH (COG0175), CysJ (COG0369), CysI (COG0155)
